Organism: Alkalibacterium pelagium. Proteins placed by automatic annotation (unreviewed entries).

Sub-pathway: NH(3) and pyruvate from L-alanine
Step 1 of 1: alanine dehydrogenase (EC 1.4.1.1). Genes: SAMN04488099_10534 (A0A1H7IZE3)
  L-alanine + NAD(+) + H2O = pyruvate + NH4(+) + NADH + H(+) [RHEA:18405]

Pathway: L-alanine degradation via dehydrogenase pathway (amino-acid degradation) in Alkalibacterium pelagium.
